D-ribose degradation in Phreatobacter stygius

Class: Carbohydrate metabolism. Proteins placed by automatic annotation (unreviewed entries).

Sub-pathway: D-ribose 5-phosphate from beta-D-ribopyranose
Step 2 of 2: ribokinase (EC 2.7.1.15). Genes: rbsK (E8M01_12490, A0A4D7BJJ4)
  D-ribose + ATP = D-ribose 5-phosphate + ADP + H(+) [RHEA:13697]
